Organism: Duodenibacillus massiliensis, genome GCF_928721995.1 (Betaproteobacteria); 5 of 6 orthologous groups of one pathway present.

- GlnA, Glutamine synthetase (COG0174; EC 6.3.1.2): NXF97_RS07965 (WP_022373278.1, 470 aa)
  L-glutamate + NH4(+) + ATP = L-glutamine + ADP + phosphate + H(+)
- GltB1, Glutamate synthase domain 1 (COG0067; EC 1.4.1.13): NXF97_RS06925 (WP_274955537.1, 1557 aa)
  2 L-glutamate + NADP(+) = L-glutamine + 2-oxoglutarate + NADPH + H(+)
- GltB2, Glutamate synthase domain 2 (COG0069; EC 1.4.1.13): NXF97_RS06925 (WP_274955537.1, 1557 aa)
  2 L-glutamate + NADP(+) = L-glutamine + 2-oxoglutarate + NADPH + H(+)
- GltB3, Glutamate synthase domain 3 (COG0070; EC 1.4.1.13): NXF97_RS06925 (WP_274955537.1, 1557 aa)
  2 L-glutamate + NADP(+) = L-glutamine + 2-oxoglutarate + NADPH + H(+)
- GltD, NADPH-dependent glutamate synthase small chain (COG0493; EC 1.4.1.13): NXF97_RS01195 (WP_274956150.1, 672 aa), NXF97_RS05975 (WP_274955471.1, 545 aa), NXF97_RS06930 (WP_274955538.1, 499 aa)
  2 L-glutamate + NADP(+) = L-glutamine + 2-oxoglutarate + NADPH + H(+)
Not found in this genome: GdhA (COG0334)

Pathway or system: Glutamine biosynthesis.
